196024.108 (emmamglass/ProbioticsAndWomensHealth): Starch and sucrose metabolism
Organism: Aeromonas dhakensis
19 reactions and 34 genes.
The model file names no subsystems; reactions are grouped by the subsystem or pathway that their identifiers have in BiGG, VMH, KEGG or MetaCyc, so a group may be only a fragment of its pathway.
Gene identifiers with a prefix, such as tbh:Tbon_00840, appear to be sequence matches in KEGG and can belong to other species.

1. beta-D-Glucose 1-phosphate 1,6-phosphomutase (rxn01967_c), EC 5.4.2.6
   beta-D-Glucose 1-phosphate ⇌ beta-D-Glucose 6-phosphate  (cytosol)
   Genes: tbh:Tbon_00840 or lacy:A4V08_07375 or anp:FK178_01290

2. D-Glucoside glucohydrolase (rxn06403_c), EC 3.2.1.21
   D-Glucoside + H2O ⇌ D-Glucose + ROH  (cytosol)
   Genes: noa:BKM31_32915 or now:GBF35_11770 or aha:AHA_2689

3. Alpha,Alpha-Trehalase (Vacuolar) (rxn30442_c), EC 3.2.1.28
   TRHL + H2O ⇌ 2 D-Glucose  (cytosol)
   Genes: msv:Mesil_0668

4. Cellobiose Glucohydrolase (rxn33580_c), EC 3.2.1.21
   CELB + H2O ⇌ 2 beta-D-Glucose  (cytosol)
   Genes: noa:BKM31_32915 or now:GBF35_11770 or aha:AHA_2689

5. Isomaltose 6-alpha-D-glucanohydrolase (rxn15233_c), EC 3.2.1.10
   Brachiose + H2O ⇌ beta-D-Glucose + ALPHA-D-GLUCOSE  (cytosol)
   Genes: acm:AciX9_0202

6. R06088 (rxn28256_c), EC 3.2.1.20, 3.2.1.26, 3.2.1.48
   Sucrose + H2O ⇌ FRUCTOSE + ALPHA-D-GLUCOSE  (cytosol)
   Genes: ahd:AI20_04530 or sna:Snas_3307 or adh:CK627_03000 or kpj:N559_3834

7. Alpha,Alpha-Trehalose-6-Phosphate Phosphoglucohydrolase (rxn15073_c), EC 3.2.1.122
   Trehalose 6-phosphate + H2O ⇌ ALPHA-D-GLUCOSE + 6-O-phosphonato-alpha-D-glucopyranose  (cytosol)
   Genes: aeo:O23A_p3162 or adh:CK627_04320 or adh:CK627_01355

8. Maltose-6'-phosphate 6-phosphoglucohydrolase (rxn15075_c), EC 3.2.1.122
   maltose-6-phosphate + H2O ⇌ ALPHA-D-GLUCOSE + 6-O-phosphonato-alpha-D-glucopyranose  (cytosol)
   Genes: adh:CK627_04320

9. maltose glucohydrolase (rxn32595_c), EC 3.2.1.20
   H2O + Maltose ⇌ 2 ALPHA-D-GLUCOSE  (cytosol)
   Genes: sna:Snas_3307 or adh:CK627_03000

10. Hexokinase (rxn38344_c), EC 2.7.1.1, 2.7.1.4
   ATP + FRUCTOSE ⇌ ADP + H+ + 6-O-phosphonato-beta-D-fructofuranose  (cytosol)
   Genes: adh:CK627_07805 or adh:CK627_10890

11. UDP glucuronic epimerase (rxn38824_c), EC 5.1.3.6
   UDPglucuronate ⇌ UDPgalacturonate  (cytosol)
   Genes: deo:CAY53_10930 or ahd:AI20_14460

12. 1,4-alpha-D-Glucan:orthophosphate alpha-D-glucosyltransferase (rxn31426_c), EC 2.4.1.1
   Amylose + Glucose-1-phosphate ⇌ Starch + Phosphate  (cytosol)
   Genes: vas:GT360_05035 or ahd:AI20_09145 or ahd:AI20_01280 or ahd:AI20_16190 or aaw:AVL56_10720

13. Adenosine Diphosphate Glucose Pyrophosphorylase (rxn19776_c), EC 2.7.7.27
   ATP + Glucose-1-phosphate → ADPglucose + PPi  (cytosol)
   Genes: ahd:AI20_05745 or ahd:AI20_00190 or ahd:AI20_07000

14. rxn11965 (rxn11965_c), EC 2.7.1.69
   TRHL + Protein N-pros-phosphohistidine ⇌ Trehalose 6-phosphate + Protein histidine  (cytosol)
   Genes: adh:CK627_01360 or aha:AHA_3041

15. Protein-N(pai)-phosphohistidine:sugar N(pai)-phosphotransferase (rxn15449_c), EC 2.7.1.69
   Maltose + Protein N-pros-phosphohistidine ⇌ maltose-6-phosphate + Protein histidine  (cytosol)
   Genes: ahd:AI20_12000 or aha:AHA_3041 or adh:CK627_04325

16. R06212 (rxn15604_c), EC 2.7.1.69
   Sucrose + Protein N-pros-phosphohistidine ⇌ 6-Phosphosucrose + Protein histidine  (cytosol)
   Genes: ahd:AI20_04525

17. Beta-Fructofuranosidase (rxn30018_c), EC 3.2.1.26
   6-Phosphosucrose + H2O ⇌ D-glucose-6-phosphate + D-Fructose  (cytosol)
   Genes: ahd:AI20_04530 or kpj:N559_3834

18. Sucrose-Phosphatase (rxn31919_c), EC 3.1.3.24
   H2O + 6-Phosphosucrose → Phosphate + Sucrose  (cytosol)
   Genes: nwr:E3U44_09995

19. Ctp:Alpha-D-Glucose-1-Phosphate Cytidylyltransferase (rxn00702_c), EC 2.7.7.33
   CTP + Glucose-1-phosphate ⇌ CDP-glucose + PPi  (cytosol)
   Genes: adh:CK627_03085